Organism: Sporosarcina psychrophila DSM 6497, genome GCF_001590685.1 (Bacilli); 8 of 12 orthologous groups of one pathway present.

- AtpA, FoF1-type ATP synthase, alpha subunit (COG0056; EC 7.1.2.2): AZE41_RS19450 (WP_067213115.1, 502 aa)
  ATP + H2O + 4 H(+)(in) = ADP + phosphate + 5 H(+)(out)
- AtpD, FoF1-type ATP synthase, beta subunit (COG0055; EC 7.1.2.2): AZE41_RS11770 (WP_067209562.1, 347 aa), AZE41_RS19440 (WP_067213110.1, 471 aa)
  ATP + H2O + 4 H(+)(in) = ADP + phosphate + 5 H(+)(out)
- AtpG, FoF1-type ATP synthase, gamma subunit (COG0224; EC 7.1.2.2): AZE41_RS19445 (WP_067213113.1, 285 aa)
  ATP + H2O + 4 H(+)(in) = ADP + phosphate + 5 H(+)(out)
- AtpH, FoF1-type ATP synthase, delta subunit (COG0712; EC 7.1.2.2): AZE41_RS19455 (WP_067213118.1, 179 aa)
  ATP + H2O + 4 H(+)(in) = ADP + phosphate + 5 H(+)(out)
- AtpC, FoF1-type ATP synthase, epsilon subunit (COG0355; EC 7.1.2.2): AZE41_RS19435 (WP_067213107.1, 135 aa)
  ATP + H2O + 4 H(+)(in) = ADP + phosphate + 5 H(+)(out)
- AtpB, FoF1-type ATP synthase, membrane subunit a (COG0356; EC 7.1.2.2): AZE41_RS19470 (WP_067213124.1, 236 aa)
  ATP + H2O + 4 H(+)(in) = ADP + phosphate + 5 H(+)(out)
- AtpF, FoF1-type ATP synthase, membrane subunit b or b' (COG0711; EC 7.1.2.2): AZE41_RS19460 (WP_231885853.1, 176 aa)
  ATP + H2O + 4 H(+)(in) = ADP + phosphate + 5 H(+)(out)
- AtpE, FoF1-type ATP synthase, membrane subunit c/Archaeal/vacuolar-type H+-ATPase, subunit K (COG0636; EC 7.1.2.2): AZE41_RS19465 (WP_067213121.1, 70 aa)
  ATP + H2O + 4 H(+)(in) = ADP + phosphate + 5 H(+)(out)
Not found in this genome: AtpI (COG3312), AtpZ (COG5336), Atp1 (COG5756), AtpR (COG5757)

Pathway or system: FoF1-type ATP synthase.
